Organism: Coffea canephora
Source: MapMan bin assignment (PLAZA 5.0)

Acyl CoA oxidase (3):
Cc05_g07930 Cc07_g15410 Cc06_g01200

Multifunctional enzyme (2):
Cc06_g09910 Cc03_g01660

3-ketoacyl-CoA thiolase (2):
Cc01_g17280, Cc03_g07290

MapMan bin: Lipid metabolism > lipid degradation > fatty acid degradation > core beta-oxidation
Identifier: 5.7.3.2
Parent bin: Lipid metabolism > lipid degradation > fatty acid degradation
Child terms with annotated genes: Lipid metabolism > lipid degradation > fatty acid degradation > core beta-oxidation > acyl CoA oxidase (ACX) (3); Lipid metabolism > lipid degradation > fatty acid degradation > core beta-oxidation > multifunctional enzyme (MFP) (2); Lipid metabolism > lipid degradation > fatty acid degradation > core beta-oxidation > 3-ketoacyl-CoA thiolase (KAT) (2)
